MapMan bin: Secondary metabolism > terpenoids > carotenoid biosynthesis > carotenes > lycopene beta cyclase (LCY-b)
Species: Erigeron canadensis
Database: MapMan bin assignment (PLAZA 5.0)
Identifier: 9.1.6.1.6
Parent bin: Secondary metabolism > terpenoids > carotenoid biosynthesis > carotenes

Genes assigned to this bin (2):
- ECA233G5258
- ECA248G1731
